One subsystem of AGORA2 Odoribacter splanchnicus ERR1203973, a genome-scale metabolic model of Odoribacter splanchnicus ERR1203973, version 2.01: 8 reactions and 8 genes.
Reactions are grouped by the subsystem they have in other AGORA2 strains.

1. Erythrose 4-phosphate dehydrogenase, EC 1.2.1.72
   D-Erythrose 4-phosphate + Water + Nicotinamide adenine dinucleotide <-> 4-Phospho-D-erythronate + 2 proton + Nicotinamide adenine dinucleotide - reduced  (cytoplasm)
   Genes: ERR1203973.contigs.RAST.CDS.1739 or ERR1203973.contigs.RAST.CDS.1738

2. Pyridoxine biosynthesis glutamine amidotransferase, EC 2.4.2.-
   Glyceraldehyde 3-phosphate + L-glutamine + D-ribulose 5-phosphate(2-) -> L-glutamate + 3 Water + proton + hydrogenphosphate + Pyridoxal 5-phosphate  (cytoplasm)
   Genes: ERR1203973.contigs.RAST.CDS.887 or ERR1203973.contigs.RAST.CDS.888

3. O-Phospho-4-hydroxy-L-threonine:2-oxoglutarate aminotransferase, EC 2.6.1.52
   L-glutamate + 2-Oxo-3-hydroxy-4-phosphobutanoate <-> 2-Oxoglutarate + O-Phospho-4-hydroxy-L-threonine  (cytoplasm)
   Genes: ERR1203973.contigs.RAST.CDS.1023

4. 4-Hydroxy-L-threonine synthase, EC 4.2.3.1
   Water + O-Phospho-4-hydroxy-L-threonine -> 4-Hydroxy-L-threonine + hydrogenphosphate  (cytoplasm)
   Genes: ERR1203973.contigs.RAST.CDS.3888

5. NAD-dependent threonine 4-phosphate dehydrogenase, EC 1.1.1.262
   Nicotinamide adenine dinucleotide + O-Phospho-4-hydroxy-L-threonine <-> 2-Amino-3-oxo-4-phosphonooxybutyrate + proton + Nicotinamide adenine dinucleotide - reduced  (cytoplasm)
   Genes: ERR1203973.contigs.RAST.CDS.3926

6. Pyridoxamine Kinase, EC 2.7.1.35
   ATP + Pyridoxamine -> ADP + proton + Pyridoxamine 5-phosphate  (cytoplasm)
   Genes: ERR1203973.contigs.RAST.CDS.2484

7. Pyridoxal Kinase, EC 2.7.1.35
   ATP + Pyridoxal -> ADP + proton + Pyridoxal 5-phosphate  (cytoplasm)
   Genes: ERR1203973.contigs.RAST.CDS.2484

8. Pyridoxine Kinase, EC 2.7.1.35
   ATP + Pyridoxine -> ADP + proton + Pyridoxine 5-phosphate  (cytoplasm)
   Genes: ERR1203973.contigs.RAST.CDS.2484

Subsystem: Vitamin B6 metabolism